Organism: Desulfobacca acetoxidans DSM 11109. Proteins placed by automatic annotation (unreviewed entries).

Sub-pathway: menaquinol from 1,4-dihydroxy-2-naphthoate
Step 2 of 2: demethylmenaquinone methyltransferase (EC 2.1.1.163). Genes: menG (Desac_2277, F2NFI2)
  a 2-demethylmenaquinol + S-adenosyl-L-methionine = a menaquinol + S-adenosyl-L-homocysteine + H(+) [RHEA:42640]

Not placed at a step:
Member: aminodeoxyfutalosine synthase (EC 2.5.1.120). Genes: mqnE (Desac_1411, F2NJ95)
  3-[(1-carboxyvinyl)-oxy]benzoate + S-adenosyl-L-methionine + H2O = 6-amino-6-deoxyfutalosine + hydrogencarbonate + L-methionine + H(+) [RHEA:33075]
Member: cyclic dehypoxanthinyl futalosine synthase (EC 1.21.98.1). Genes: mqnC (Desac_1410, F2NJ94)
  dehypoxanthine futalosine + S-adenosyl-L-methionine = cyclic dehypoxanthinylfutalosinate + 5'-deoxyadenosine + L-methionine + H(+) [RHEA:33083]
Member: chorismate dehydratase (EC 4.2.1.151). Genes: mqnA (Desac_1407, F2NJ91)
  chorismate = 3-[(1-carboxyvinyl)-oxy]benzoate + H2O [RHEA:40051]
Other members. Genes: Desac_2443 (F2NDI8)

Pathway: menaquinone biosynthesis (quinol/quinone metabolism) in Desulfobacca acetoxidans DSM 11109.
